Pathway: Ribosome - Leishmania orientalis
KEGG pathway loi03010
Organism: Leishmania orientalis (Eukaryotes > Protists > Euglenozoa > Kinetoplasts)
The steps and any description are KEGG's general ones. This genome's genes are matched to them by orthology.
Class: Genetic Information Processing > Translation

Genes:
  LSCM4_00407 (92356423): large subunit ribosomal protein L10Ae [K02865]
  LSCM4_07066 (92362905): large subunit ribosomal protein L10Ae [K02865]
  LSCM4_07533 (92363352): large subunit ribosomal protein L10e [K02866]
  LSCM4_07554 (92363372): large subunit ribosomal protein L10e [K02866]
  LSCM4_01748 (92357728): large subunit ribosomal protein L11e [K02868]
  LSCM4_07504 (92363325): large subunit ribosomal protein L11e [K02868]
  LSCM4_01397 (92357385): large subunit ribosomal protein L12e [K02870]
  LSCM4_05516 (92361389): large subunit ribosomal protein L12e [K02870]
  LSCM4_00850 (92356852): large subunit ribosomal protein L13Ae [K02872]
  LSCM4_07189 (92363026): large subunit ribosomal protein L13Ae [K02872]
  LSCM4_03690 (92359620): large subunit ribosomal protein L13e [K02873]
  LSCM4_03691 (92359621): large subunit ribosomal protein L13e [K02873]
  LSCM4_01895 (92357871): large subunit ribosomal protein L14e [K02875]
  LSCM4_01899 (92357875): large subunit ribosomal protein L14e [K02875]
  LSCM4_01366 (92357354): large subunit ribosomal protein L15e [K02877]
  LSCM4_02297 (92358264): large subunit ribosomal protein L15e [K02877]
  LSCM4_01235 (92357226): large subunit ribosomal protein L18Ae [K02882]
  LSCM4_02758 (92358712): large subunit ribosomal protein L18Ae [K02882]
  LSCM4_00485 (92356497): large subunit ribosomal protein L18e [K02883]
  LSCM4_07888 (92363699): large subunit ribosomal protein L18e [K02883]
  LSCM4_07739 (92363551): large subunit ribosomal protein L19e [K02885]
  LSCM4_04903 (92360814): large subunit ribosomal protein L21 [K02888]
  LSCM4_01092 (92357091): large subunit ribosomal protein L21e [K02889]
  LSCM4_05581 (92361454): large subunit ribosomal protein L21e [K02889]
  LSCM4_04437 (92360355): large subunit ribosomal protein L23 [K02892]
  LSCM4_07755 (92363567): large subunit ribosomal protein L23Ae [K02893]
  LSCM4_07756 (92363568): large subunit ribosomal protein L23Ae [K02893]
  LSCM4_01580 (92357562): large subunit ribosomal protein L23e [K02894]
  LSCM4_01581 (92357563): large subunit ribosomal protein L23e [K02894]
  LSCM4_04521 (92360439): large subunit ribosomal protein L24 [K02895]
  LSCM4_00111 (92356135): large subunit ribosomal protein L24e [K02896]
  LSCM4_06030 (92361890): large subunit ribosomal protein L24e [K02896]
  LSCM4_01341 (92357330): large subunit ribosomal protein L26e [K02898]
  LSCM4_05500 (92361373): large subunit ribosomal protein L26e [K02898]
  LSCM4_01570 (92357552): large subunit ribosomal protein L27Ae [K02900]
  LSCM4_01572 (92357554): large subunit ribosomal protein L27Ae [K02900]
  LSCM4_01575 (92357557): large subunit ribosomal protein L27Ae [K02900]
  LSCM4_01577 (92357559): large subunit ribosomal protein L27Ae [K02900]
  LSCM4_01579 (92357561): large subunit ribosomal protein L27Ae [K02900]
  LSCM4_02954 (92358907): large subunit ribosomal protein L27e [K02901]
  LSCM4_02956 (92358909): large subunit ribosomal protein L27e [K02901]
  LSCM4_06051 (92361910): large subunit ribosomal protein L28e [K02903]
  LSCM4_06053 (92361912): large subunit ribosomal protein L28e [K02903]
  LSCM4_00366 (92356382): large subunit ribosomal protein L29e [K02905]
  LSCM4_00367 (92356383): large subunit ribosomal protein L29e [K02905]
  LSCM4_01203 (92357199): large subunit ribosomal protein L30e [K02908]
  LSCM4_01519 (92357502): large subunit ribosomal protein L31e [K02910]
  LSCM4_01520 (92357503): large subunit ribosomal protein L31e [K02910]
  LSCM4_01381 (92357369): large subunit ribosomal protein L32e [K02912]
  LSCM4_05917 (92361781): large subunit ribosomal protein L32e [K02912]
  LSCM4_00405 (92356421): large subunit ribosomal protein L34e [K02915]
  LSCM4_07138 (92362976): large subunit ribosomal protein L34e [K02915]
  LSCM4_00973 (92356973): large subunit ribosomal protein L35Ae [K02917]
  LSCM4_06550 (92362401): large subunit ribosomal protein L35Ae [K02917]
  LSCM4_05241 (92361125): large subunit ribosomal protein L35e [K02918]
  LSCM4_05242 (92361126): large subunit ribosomal protein L35e [K02918]
  LSCM4_01367 (92357355): large subunit ribosomal protein L36e [K02920]
  LSCM4_05792 (92361656): large subunit ribosomal protein L36e [K02920]
  LSCM4_00194 (92356217): large subunit ribosomal protein L37Ae [K02921]
  LSCM4_05925 (92361789): large subunit ribosomal protein L37Ae [K02921]
  LSCM4_01711 (92357692): large subunit ribosomal protein L37e [K02922]
  LSCM4_02519 (92358481): large subunit ribosomal protein L37e [K02922]
  LSCM4_05229 (92361113): large subunit ribosomal protein L38e [K02923]
  LSCM4_08222 (92364026): large subunit ribosomal protein L38e [K02923]
  LSCM4_03682 (92359612): large subunit ribosomal protein L39e [K02924]
  LSCM4_05656 (92361524): large subunit ribosomal protein L39e [K02924]
  LSCM4_01017 (92357017): large subunit ribosomal protein L3e [K02925]
  LSCM4_03005 (92358958): large subunit ribosomal protein L3e [K02925]
  LSCM4_03006 (92358959): large subunit ribosomal protein L3e [K02925]
  LSCM4_03007 (92358960): large subunit ribosomal protein L3e [K02925]
  LSCM4_03294 (92359240): ubiquitin-large subunit ribosomal protein L40e [K02927]
  LSCM4_03308 (92359254): ubiquitin-large subunit ribosomal protein L40e [K02927]
  LSCM4_02654 (92358615): large subunit ribosomal protein L44e [K02929]
  LSCM4_08001 (92363811): large subunit ribosomal protein L44e [K02929]
  LSCM4_03560 (92359491): large subunit ribosomal protein L4e [K02930]
  LSCM4_03561 (92359492): large subunit ribosomal protein L4e [K02930]
  LSCM4_03562 (92359493): large subunit ribosomal protein L4e [K02930]
  LSCM4_02386 (92358351): large subunit ribosomal protein L6e [K02934]
  LSCM4_07276 (92363109): large subunit ribosomal protein L6e [K02934]
  LSCM4_04999 (92360907): large subunit ribosomal protein L7e [K02937]
  LSCM4_05000 (92360908): large subunit ribosomal protein L7e [K02937]
  LSCM4_01316 (92357306): large subunit ribosomal protein L8e [K02938]
  LSCM4_03079 (92359031): large subunit ribosomal protein L8e [K02938]
  LSCM4_02263 (92358230): large subunit ribosomal protein L9e [K02940]
  LSCM4_05837 (92361701): large subunit ribosomal protein L9e [K02940]
  LSCM4_04215 (92360138): large subunit ribosomal protein LP0 [K02941]
  LSCM4_04216 (92360139): large subunit ribosomal protein LP0 [K02941]
  LSCM4_07209 (92363046): large subunit ribosomal protein LP1 [K02942]
  LSCM4_08239 (92364043): large subunit ribosomal protein LP1 [K02942]
  LSCM4_08240 (92364044): large subunit ribosomal protein LP1 [K02942]
  LSCM4_02305 (92358272): large subunit ribosomal protein LP2 [K02943]
  LSCM4_07290 (92363122): large subunit ribosomal protein LP2 [K02943]
  LSCM4_07291 (92363123): large subunit ribosomal protein LP2 [K02943]
  LSCM4_00099 (92356123): small subunit ribosomal protein S10e [K02947]
  LSCM4_00100 (92356124): small subunit ribosomal protein S10e [K02947]
  LSCM4_05889 (92361753): small subunit ribosomal protein S11e [K02949]
  LSCM4_06228 (92362086): small subunit ribosomal protein S11e [K02949]
  LSCM4_02644 (92358605): small subunit ribosomal protein S13e [K02953]
  LSCM4_06422 (92362277): small subunit ribosomal protein S13e [K02953]
  LSCM4_02291 (92358258): small subunit ribosomal protein S14e [K02955]
  LSCM4_03840 (92359769): small subunit ribosomal protein S14e [K02955]
  LSCM4_03626 (92359557): small subunit ribosomal protein S15Ae [K02957]
  LSCM4_06057 (92361916): small subunit ribosomal protein S15Ae [K02957]
  LSCM4_01787 (92357766): small subunit ribosomal protein S15e [K02958]
  LSCM4_01790 (92357769): small subunit ribosomal protein S15e [K02958]
  LSCM4_05070 (92360978): small subunit ribosomal protein S16e [K02960]
  LSCM4_05071 (92360979): small subunit ribosomal protein S16e [K02960]
  LSCM4_01586 (92357568): small subunit ribosomal protein S17 [K02961]
  LSCM4_04023 (92359949): small subunit ribosomal protein S17e [K02962]
  LSCM4_04024 (92359950): small subunit ribosomal protein S17e [K02962]
  LSCM4_00094 (92356118): small subunit ribosomal protein S18e [K02964]
  LSCM4_00095 (92356119): small subunit ribosomal protein S18e [K02964]
  LSCM4_01008 (92357008): small subunit ribosomal protein S19e [K02966]
  LSCM4_03730 (92359660): small subunit ribosomal protein S19e [K02966]
  LSCM4_06251 (92362109): small subunit ribosomal protein S19e [K02966]
  LSCM4_06017 (92361877): small subunit ribosomal protein S21e [K02971]
  LSCM4_05838 (92361702): small subunit ribosomal protein S23e [K02973]
  LSCM4_05839 (92361703): small subunit ribosomal protein S23e [K02973]
  LSCM4_00305 (92356325): small subunit ribosomal protein S24e [K02974]
  LSCM4_00306 (92356326): small subunit ribosomal protein S24e [K02974]
  LSCM4_03791 (92359721): small subunit ribosomal protein S26e [K02976]
  LSCM4_00060 (92356084): ubiquitin-small subunit ribosomal protein S27Ae [K02977]
  LSCM4_04959 (92360868): ubiquitin-small subunit ribosomal protein S27Ae [K02977]
  LSCM4_00406 (92356422): small subunit ribosomal protein S27e [K02978]
  LSCM4_07063 (92362902): small subunit ribosomal protein S27e [K02978]
  LSCM4_05150 (92361054): small subunit ribosomal protein S28e [K02979]
  LSCM4_05151 (92361055): small subunit ribosomal protein S28e [K02979]
  LSCM4_03982 (92359908): small subunit ribosomal protein S29e [K02980]
  LSCM4_04013 (92359939): small subunit ribosomal protein S29e [K02980]
  LSCM4_02704 (92358662): small subunit ribosomal protein S2e [K02981]
  LSCM4_06388 (92362243): small subunit ribosomal protein S2e [K02981]
  LSCM4_01221 (92357215): small subunit ribosomal protein S3Ae [K02984]
  LSCM4_02405 (92358370): small subunit ribosomal protein S3e [K02985]
  LSCM4_07271 (92363104): small subunit ribosomal protein S3e [K02985]
  LSCM4_07953 (92363763): small subunit ribosomal protein S4e [K02987]
  LSCM4_07954 (92363764): small subunit ribosomal protein S4e [K02987]
  LSCM4_06037 (92361897): small subunit ribosomal protein S5e [K02989]
  LSCM4_06038 (92361898): small subunit ribosomal protein S5e [K02989]
  LSCM4_01377 (92357365): small subunit ribosomal protein S6e [K02991]
  LSCM4_05922 (92361786): small subunit ribosomal protein S6e [K02991]
  LSCM4_08340 (92364143): small subunit ribosomal protein S7e [K02993]
  LSCM4_08341 (92364144): small subunit ribosomal protein S7e [K02993]
  LSCM4_05502 (92361375): small subunit ribosomal protein S8e [K02995]
  LSCM4_05503 (92361376): small subunit ribosomal protein S8e [K02995]
  LSCM4_00126 (92356150): small subunit ribosomal protein S9e [K02997]
  LSCM4_06328 (92362185): small subunit ribosomal protein S9e [K02997]
  LSCM4_00537 (92356549): small subunit ribosomal protein SAe [K02998]
  LSCM4_00548 (92356560): small subunit ribosomal protein SAe [K02998]
  LSCM4_04042 (92359966): guanine nucleotide-binding protein subunit beta-2-like 1 protein [K14753]
  LSCM4_04043 (92359967): guanine nucleotide-binding protein subunit beta-2-like 1 protein [K14753]
  LSCM4_07592 (92363409): small subunit ribosomal protein S29 [K17408]
  LSCM4_07702 (92363515): large subunit ribosomal protein L46 [K17427]
  LSCM4_07478 (92363299): large subunit ribosomal protein L47 [K17428]
  LSCM4_04990 (92360899): 30S ribosomal protein S31/Thx [K19033]
